Organism: Rattus norvegicus (translated from human by orthology)
Evidence: text mining, prediction, high-throughput screens or automatic expansion of pathway diagrams; not curated as such by hand

Text-mined or predicted regulation:
Transcription factors without a cited paper, each regulates transcription of [this gene product]: A0A8I5ZMQ8 [ENCODE-proximal, PAZAR, DoRothEA confidence D]; E2f4 [ARACNe-GTEx, PAZAR, DoRothEA confidence D]; Esr1, Ets1, Foxa1, Hnf4a, Mitf, Runx1, Tfap2c, Zfp263 [PAZAR, DoRothEA confidence D]

Target: Uqcc2
Identifier: B5DFN3
Protein name: Ubiquinol-cytochrome-c reductase complex assembly factor 2